Prr15l
Organism: Mus musculus (translated from human by orthology)
Evidence: text mining, prediction, high-throughput screens or automatic expansion of pathway diagrams; not curated as such by hand
Identifier: Q8JZM2
Protein name: Proline-rich protein 15-like protein

Text-mined or predicted regulation:
- Transcription factors without a cited paper, each regulates transcription of Prr15l: Batf, Bcl11a, Cebpb, Ctcf, E2f6, Ebf1, Egr1, Ep300, Fos, Fosl1, Gabpa, Gata2, Hdac2, Irf4, Jun, Junb, Jund, Max, Mef2a, Mef2c, Myc, Nfkb1, Pax5, Rad21, Rxra, Smc3, Spi1, Tal1, Tbp, Yy1, Zeb1, Znf143 [ENCODE-distal]; Esr1, Gata3, Runx1, Stat1, Tfap2c [PAZAR, DoRothEA confidence D]; Foxa1 [ARACNe-GTEx, ENCODE-proximal, HOCOMOCO, JASPAR, PAZAR, DoRothEA confidence B]; Hnf4a [ARACNe-GTEx, PAZAR, DoRothEA confidence D]; Nr3c1 [ENCODE-proximal]; Tcf4 [ReMap, DoRothEA confidence D]